NADH dehydrogenase in Rhodoferax ferrireducens T118 DSM 15236

Genome GCF_000013605.1 (Betaproteobacteria); 14 of 15 orthologous groups present.

- NuoB, NADH:ubiquinone oxidoreductase 20 kD subunit (chain B) or related Fe-S oxidoreductase (COG0377; EC 7.1.1.2): RFER_RS07525 (WP_011463795.1, 159 aa)
- NuoD, NADH:ubiquinone oxidoreductase 49 kD subunit (chain D) (COG0649; EC 7.1.1.2): RFER_RS07535 (WP_011463797.1, 417 aa)
- NuoK, NADH:ubiquinone oxidoreductase subunit 11 or 4L (chain K) (COG0713; EC 7.1.1.2): RFER_RS07570 (WP_011463804.1, 102 aa)
- NuoA, NADH:ubiquinone oxidoreductase subunit 3 (chain A) (COG0838; EC 7.1.1.2): RFER_RS07520 (WP_041791673.1, 119 aa)
- NuoJ, NADH:ubiquinone oxidoreductase subunit 6 (chain J) (COG0839; EC 7.1.1.2): RFER_RS07565 (WP_011463803.1, 219 aa)
- NuoC, NADH:ubiquinone oxidoreductase 27 kD subunit (chain C) (COG0852; EC 7.1.1.2): RFER_RS07530 (WP_011463796.1, 202 aa), RFER_RS16605 (WP_011465552.1, 498 aa)
- NuoH, NADH:ubiquinone oxidoreductase subunit 1 (chain H) (COG1005; EC 7.1.1.2): RFER_RS07555 (WP_011463801.1, 360 aa)
- NuoN, NADH:ubiquinone oxidoreductase subunit 2 (chain N) (COG1007; EC 7.1.1.2): RFER_RS07585 (WP_011463807.1, 495 aa)
- NuoM, NADH:ubiquinone oxidoreductase subunit 4 (chain M) (COG1008; EC 7.1.1.2): RFER_RS07580 (WP_011463806.1, 491 aa)
- NuoL, Membrane H+-translocase/NADH:ubiquinone oxidoreductase subunit 5 (chain L)/Multisubunit Na+/H+ antiporter, MnhA subunit (COG1009; EC 7.1.1.2): RFER_RS07575 (WP_011463805.1, 671 aa)
- NuoG, NADH dehydrogenase/NADH:ubiquinone oxidoreductase 75 kD subunit (chain G) (COG1034; EC 7.1.1.2): RFER_RS07550 (WP_041790360.1, 711 aa), RFER_RS19590 (WP_011466119.1, 240 aa)
- NuoI, Formate hydrogenlyase subunit 6/NADH:ubiquinone oxidoreductase 23 kD subunit (chain I) (COG1143; EC 7.1.1.2): RFER_RS07560 (WP_011463802.1, 177 aa), RFER_RS14160 (WP_011465078.1, 608 aa), RFER_RS15655 (WP_011465363.1, 545 aa), RFER_RS16610 (WP_011465553.1, 254 aa)
- NuoF, NADH:ubiquinone oxidoreductase, NADH-binding 51 kD subunit (chain F) (COG1894; EC 7.1.1.2): RFER_RS07545 (WP_011463799.1, 458 aa), RFER_RS16555 (WP_011465542.1, 591 aa), RFER_RS19595 (WP_011466120.1, 603 aa)
- NuoE, NADH:ubiquinone oxidoreductase 24 kD subunit (chain E) (COG1905; EC 7.1.1.2): RFER_RS05815 (WP_011463465.1, 103 aa), RFER_RS07540 (WP_011463798.1, 162 aa), RFER_RS16555 (WP_011465542.1, 591 aa), RFER_RS19595 (WP_011466120.1, 603 aa)
Not found in this genome: NDUFA12 (COG3761)
